One subsystem of EMBL GEMs Helicobacter jaachi MIT 09 6949, a genome-scale metabolic model of Helicobacter jaachi MIT 09 6949: 3 reactions and 3 genes.
The model file names no subsystems; reactions are grouped by the subsystem or pathway that their identifiers have in BiGG, VMH, KEGG or MetaCyc, so a group may be only a fragment of its pathway.

1. Glutamine synthetase, EC 6.3.1.2
   ATP + L-Glutamate + Ammonium -> ADP + L-Glutamine + H+ + Phosphate  (cytosol)
   Genes: WP_034355117.1

2. Glutamate Decarboxylase, EC 4.1.1.15
   L-Glutamate + H+ -> 4-Aminobutanoate + CO2  (cytosol)
   Genes: WP_034354606.1

3. Glutamate dehydrogenase (NADP), EC 1.4.1.4
   L-Glutamate + H2O + NADP+ <-> 2-Oxoglutarate + H+ + NADPH + Ammonium  (cytosol)
   Genes: WP_034352850.1

Genes: WP_034355117.1, WP_034354606.1, WP_034352850.1

Subsystem: Glutamate metabolism